Target: Xcr1
Organism: Mus musculus (translated from human by orthology)
Evidence: text mining, prediction, high-throughput screens or automatic expansion of pathway diagrams; not curated as such by hand
Identifier: Q9R0M1
Protein name: Chemokine XC receptor 1

Text-mined or predicted regulation:
Transcription factors without a cited paper, each regulates transcription of Xcr1: Cebpa, Ctcf, Egr1, Ets1, Foxa1, Gata3, Hnf4a, Runx1, Stat1, Tal1, Tfap2c [PAZAR, DoRothEA confidence D]